Pathway: Vitamin B6 metabolism - Streptomyces tubbatahanensis
KEGG pathway stub00750
Organism: Streptomyces tubbatahanensis (Prokaryotes > Bacteria > Actinomycetota > Streptomyces)
Genes are placed on KEGG's reference pathway by orthology. The organism may not use every step.
Class: Metabolism > Metabolism of cofactors and vitamins

## Reactions
- 2-Oxo-3-hydroxy-4-phosphobutanoate <=> O-Phospho-4-hydroxy-L-threonine. O-Phospho-4-hydroxy-L-threonine + 2-Oxoglutarate <=> 2-Oxo-3-hydroxy-4-phosphobutanoate + L-Glutamate (R05085, EC 2.6.1.52). Catalysed by phosphoserine aminotransferase: serC (MMF93_14650).
- Pyridoxine phosphate => Pyridoxal phosphate. Pyridoxine phosphate + Oxygen <=> Hydrogen peroxide + Pyridoxal phosphate (R00278, EC 1.4.3.5). Catalysed by pyridoxamine 5'-phosphate oxidase: pdxH (MMF93_14540).
- D-Ribose 5-phosphate + D-Glyceraldehyde 3-phosphate + L-Glutamine => Pyridoxal phosphate. D-Ribose 5-phosphate + D-Glyceraldehyde 3-phosphate + L-Glutamine <=> Pyridoxal phosphate + L-Glutamate + 3 H2O + Orthophosphate (R10089, EC 4.3.3.6). Catalysed by pyridoxal 5'-phosphate synthase pdxS subunit: pdxS (MMF93_05270); pyridoxal 5'-phosphate synthase pdxT subunit: pdxT (MMF93_05265).
- O-Phospho-4-hydroxy-L-threonine => 4-Hydroxy-L-threonine. O-Phospho-4-hydroxy-L-threonine + H2O <=> 4-Hydroxy-L-threonine + Orthophosphate (R05086, EC 4.2.3.1). Catalysed by threonine synthase: thrC (MMF93_22920), thrC (MMF93_14975).
- Pyridoxine <=> Pyridoxal. Pyridoxine + NADP+ <=> Pyridoxal + NADPH + H+ (R01708, EC 1.1.1.65). Catalysed by pyridoxine 4-dehydrogenase: MMF93_00440, MMF93_00680, MMF93_09405.
- Pyridoxine <=> Pyridoxal. Pyridoxine + Oxygen <=> Pyridoxal + Hydrogen peroxide (R01711, EC 1.4.3.5). Catalysed by pyridoxamine 5'-phosphate oxidase: pdxH.
- Pyridoxamine phosphate => Pyridoxal phosphate. Pyridoxamine phosphate + H2O + Oxygen <=> Pyridoxal phosphate + Ammonia + Hydrogen peroxide (R00277, EC 1.4.3.5). Catalysed by pyridoxamine 5'-phosphate oxidase: pdxH.
- Pyridoxamine <=> Pyridoxal. Pyridoxamine + H2O + Oxygen <=> Pyridoxal + Ammonia + Hydrogen peroxide (R01710, EC 1.4.3.5). Catalysed by pyridoxamine 5'-phosphate oxidase: pdxH.

## Modules complete in this genome
- Pyridoxal phosphate biosynthesis, R5P + glyceraldehyde-3P + glutamine => pyridoxal-P (M00916)
